Organism: Arabidopsis thaliana
Source: MapMan bin assignment (MapMan store resource 532)

Subgroup 1 (5):
- RIP2 (ROP interactive partner 3)
- RIP4 (ROP interactive partner 2)
- RIP3 (ROP interactive partner 4)
- ICR1 (interactor of constitutive active rops 1)
- RIP5 (ROP interactive partner 5)

Subgroup 2 (11):
- AT1G03982 (PAK-box/P21-Rho-binding family protein)
- AT1G61795 (PAK-box/P21-Rho-binding family protein)
- AT4G21745 (PAK-box/P21-Rho-binding family protein)
- RIC1 (ROP-interactive CRIB motif-containing protein 1)
- RIC10 (ROP-interactive CRIB motif-containing protein 10)
- RIC2 (ROP-interactive CRIB motif-containing protein 2)
- RIC3 (ROP-interactive CRIB motif-containing protein 3)
- RIC4 (ROP-interactive CRIB motif-containing protein 4)
- RIC5 (ROP-interactive CRIB motif-containing protein 5)
- RIC6 (ROP-interactive CRIB motif-containing protein 6)
- RIC7

Subgroup 3 (9):
AT1G49840, AT5G06610, AT5G05840, AT1G75160, AT3G19540, AT1G79420, AT3G55720, AT1G27690, AT5G66740

MapMan bin: Multi-process regulation > ROP-GTPase regulatory system > ROP GTPase effector activities
Identifier: 27.5.5
Parent bin: Multi-process regulation > ROP-GTPase regulatory system
Child terms with annotated genes: Multi-process regulation > ROP-GTPase regulatory system > ROP GTPase effector activities > GTPase effector (RIP) (5); Multi-process regulation > ROP-GTPase regulatory system > ROP GTPase effector activities > GTPase effector (RIC) (11); Multi-process regulation > ROP-GTPase regulatory system > ROP GTPase effector activities > GTPase effector (BDR) (9)
